Organism: Actinomadura citrea. Proteins placed by automatic annotation (unreviewed entries).

Sub-pathway: 2-oxobutanoate from L-threonine
Step 1 of 1: threonine ammonia-lyase (EC 4.3.1.19). Genes: BJ999_001630 (A0A7Y9KD83)
  L-threonine = 2-oxobutanoate + NH4(+) [RHEA:22108]

Sub-pathway: 2-oxobutanoate from pyruvate
Step 1 of 3: (R)-citramalate synthase (EC 2.3.3.21). Genes: BJ999_002298 (A0A7Y9G8R3)
  pyruvate + acetyl-CoA + H2O = (3R)-citramalate + CoA + H(+) [RHEA:19045]

Sub-pathway: L-isoleucine from 2-oxobutanoate
Step 1 of 4: acetolactate synthase (EC 2.2.1.6). Genes: BJ999_002283 (A0A7Y9G8Q4), BJ999_002282 (A0A7Y9G8V0)
  2 pyruvate + H(+) = (2S)-2-acetolactate + CO2 [RHEA:25249]
Step 2 of 4: ketol-acid reductoisomerase (NADP(+)) (EC 1.1.1.86); ketol-acid reductoisomerase [NAD(P)(+)] (EC 1.1.1.383). Genes: ilvC (BJ999_002284, A0A7Y9G8P9)
  (2R)-2,3-dihydroxy-3-methylbutanoate + NADP(+) = (2S)-2-acetolactate + NADPH + H(+) [RHEA:22068]
  (2R,3R)-2,3-dihydroxy-3-methylpentanoate + NADP(+) = (S)-2-ethyl-2-hydroxy-3-oxobutanoate + NADPH + H(+) [RHEA:13493]
Step 3 of 4: dihydroxy-acid dehydratase (EC 4.2.1.9). Genes: ilvD (BJ999_006489, A0A7Y9KHM3)
  (2R,3R)-2,3-dihydroxy-3-methylpentanoate = (S)-3-methyl-2-oxopentanoate + H2O [RHEA:27694]
  (2R)-2,3-dihydroxy-3-methylbutanoate = 3-methyl-2-oxobutanoate + H2O [RHEA:24809]
Step 4 of 4: branched-chain-amino-acid transaminase (EC 2.6.1.42). Genes: BJ999_002295 (A0A7Y9G8S2)
  L-isoleucine + 2-oxoglutarate = (S)-3-methyl-2-oxopentanoate + L-glutamate [RHEA:24801]
  L-valine + 2-oxoglutarate = 3-methyl-2-oxobutanoate + L-glutamate [RHEA:24813]
  L-leucine + 2-oxoglutarate = 4-methyl-2-oxopentanoate + L-glutamate [RHEA:18321]

Pathway: L-isoleucine biosynthesis (amino-acid biosynthesis) in Actinomadura citrea.
